A KEGG organism pathway
Organism: Metabacillus endolithicus (Prokaryotes > Bacteria > Bacilli > Metabacillus)
The steps and any description are KEGG's general ones. This genome's genes are matched to them by orthology.

## Interactions and regulation (reference wiring, genes placed by orthology)
Key: -> activation, -| inhibition, => induced expression, =| repressed expression, --- binding, -+- dissociation, ..> indirect effect, -/- lost interaction, ... state change.
Oxygen -> MVE64_19995 [ciaH]
MVE64_19995 [ciaH] -> MVE64_20000 [ciaR] (phosphorylation)
MVE64_07710 [luxS] is linked to R-THMF (relation type not given)
MVE64_08560 [comP]/MVE64_10990 [comP] -> MVE64_10985 [comA] (phosphorylation)
MVE64_12255 [spo0F] -> spo0A (phosphorylation)
MVE64_06360 [spo0B] -> spo0A (phosphorylation)

## Genes
MVE64_07710: S-ribosylhomocysteine lyase [K07173; EC 4.4.1.21]
hfq (MVE64_24050): RNA chaperone Hfq [K03666]
trpE (MVE64_04140): anthranilate synthase component I [K01657; EC 4.1.3.27]
MVE64_21540: PhzF family phenazine biosynthesis protein [K06998; EC 5.3.3.17]
MVE64_15495: extracellular solute-binding protein [K02055]
MVE64_15485: ABC transporter permease subunit [K02053]
MVE64_02705: ABC transporter substrate-binding protein [K01999]
MVE64_02725: branched-chain amino acid ABC transporter permease [K01997]
MVE64_02720: branched-chain amino acid ABC transporter permease [K01998]
MVE64_02715: ABC transporter ATP-binding protein [K01995]
MVE64_02710: ABC transporter ATP-binding protein [K01996]
MVE64_06805: AMP-binding protein [K01897; EC 6.2.1.3]
MVE64_02730: long-chain fatty acid--CoA ligase [K01897; EC 6.2.1.3]
MVE64_11230: Crp/Fnr family transcriptional regulator [K10914]
MVE64_14540: GTP cyclohydrolase II [K01497; EC 3.5.4.25]
MVE64_19995: HAMP domain-containing histidine kinase [K14982; EC 2.7.13.3]
MVE64_20000: response regulator transcription factor [K14983]
MVE64_18055: peptide ABC transporter substrate-binding protein [K15580]
MVE64_18065: ABC transporter permease [K15582]
MVE64_18070: ABC transporter ATP-binding protein [K15583]
MVE64_18075: ATP-binding cassette domain-containing protein [K10823]
MVE64_05075: ABC transporter substrate-binding protein [K02035]
MVE64_16010: ABC transporter substrate-binding protein [K02035]
MVE64_05070: ABC transporter permease [K02033]
MVE64_12585: ABC transporter permease subunit [K02033]
MVE64_16005: ABC transporter permease [K02033]
MVE64_24940: ABC transporter permease [K02033]
MVE64_05065: ABC transporter permease [K02034]
MVE64_12575: ABC transporter permease subunit [K02034]
MVE64_12580: ABC transporter permease subunit [K02034]
MVE64_16000: ABC transporter permease [K02034]
MVE64_24945: ABC transporter permease subunit [K02034]
MVE64_15995: ABC transporter ATP-binding protein [K02031]
MVE64_15990: ABC transporter ATP-binding protein [K02032]
MVE64_24960: dipeptide/oligopeptide/nickel ABC transporter ATP-binding protein [K02032]
spoIIIJ (MVE64_13470): YidC family membrane integrase SpoIIIJ [K03217]
MVE64_08565: polyprenyl synthetase family protein [K02251]
MVE64_08560: histidine kinase [K07680; EC 2.7.13.3]
MVE64_10990: PDZ domain-containing protein [K07680; EC 2.7.13.3]
MVE64_10985: response regulator transcription factor [K07691]
MVE64_11700: competence protein ComK [K02250]
MVE64_17640: competence protein ComK [K02250]
secDF (MVE64_06240): protein translocase subunit SecDF [K12257]
secE (MVE64_14125): preprotein translocase subunit SecE [K03073]
secG (MVE64_09745): preprotein translocase subunit SecG [K03075]
secY (MVE64_14300): preprotein translocase subunit SecY [K03076]
yajC (MVE64_06270): preprotein translocase subunit YajC [K03210]
secA (MVE64_10490): preprotein translocase subunit SecA [K03070; EC 7.4.2.8]
secA2 (MVE64_10725): accessory Sec system translocase SecA2 [K03070; EC 7.4.2.8]
MVE64_10645: response regulator transcription factor [K07692]
MVE64_12255: response regulator [K02490]
MVE64_06360: sporulation initiation phosphotransferase B [K06375; EC 2.7.-.-]
spo0A (MVE64_04915): sporulation transcription factor Spo0A [K07699]

This pathway is Quorum sensing - Metabacillus endolithicus.
KEGG pathway menl02024
Class: Cellular Processes > Cellular community - prokaryotes
